Organism: Bartonella birtlesii LL-WM9. Proteins placed by automatic annotation (unreviewed entries).

Sub-pathway: N-formimidoyl-L-glutamate from L-histidine
Step 1 of 3: histidine ammonia-lyase (EC 4.3.1.3). Genes: hutH (ME7_00488, J0Q4R1)
  L-histidine = trans-urocanate + NH4(+) [RHEA:21232]

Pathway: L-histidine degradation into L-glutamate (amino-acid degradation) in Bartonella birtlesii LL-WM9.
